# beta-Lactam resistance - Ligilactobacillus faecis
KEGG pathway lfd01501
Organism: Ligilactobacillus faecis (Prokaryotes > Bacteria > Bacilli > Ligilactobacillus)
Genes are placed on KEGG's reference pathway by orthology. The organism may not use every step.
Class: Human Diseases > Drug resistance: antimicrobial

[Interactions and regulation (reference wiring, genes placed by orthology)]
  beta-Lactam antibiotics inhibits QFX10_08005 [mrcA] and QFX10_09915 [pbp2A].
  beta-Lactam antibiotics indirectly activates QFX10_02755 [oppA] group (QFX10_02755 [oppA], QFX10_02830 [oppA], QFX10_05320 [oppA], QFX10_07580 [oppA], QFX10_09315 [oppA], QFX10_02750 [oppB], QFX10_02745 [oppC], QFX10_02740 [oppD], QFX10_02735 [oppF]).

[Genes]
  QFX10_02755: peptide ABC transporter substrate-binding protein [K15580]
  QFX10_02830: peptide ABC transporter substrate-binding protein [K15580]
  QFX10_05320: peptide ABC transporter substrate-binding protein [K15580]
  QFX10_07580: peptide ABC transporter substrate-binding protein [K15580]
  QFX10_09315: peptide ABC transporter substrate-binding protein [K15580]
  QFX10_02750: ABC transporter permease [K15581]
  QFX10_02745: ABC transporter permease [K15582]
  QFX10_02740: ABC transporter ATP-binding protein [K15583]
  QFX10_02735: ATP-binding cassette domain-containing protein [K10823]
  QFX10_08005: PBP1A family penicillin-binding protein [K05366; EC 2.4.99.28, 3.4.16.4]
  QFX10_09915: PBP1A family penicillin-binding protein [K12555; EC 2.4.99.28, 3.4.16.4]
